L-threonine degradation via oxydo-reductase pathway in Francisella opportunistica

Class: Amino-acid degradation. Proteins placed by automatic annotation (unreviewed entries).

Sub-pathway: glycine from L-threonine
Step 1 of 2: L-threonine 3-dehydrogenase (EC 1.1.1.103). Genes: tdh (CGC43_02735, A0A345JQH1)
  L-threonine + NAD(+) = (2S)-2-amino-3-oxobutanoate + NADH + H(+) [RHEA:13161]
Step 2 of 2: glycine C-acetyltransferase (EC 2.3.1.29). Genes: kbl (CGC43_02740, A0A345JQH2)
  glycine + acetyl-CoA = (2S)-2-amino-3-oxobutanoate + CoA [RHEA:20736]
